CTP biosynthesis via de novo pathway in Marinobacter maroccanus

Class: Pyrimidine metabolism. Proteins placed by automatic annotation (unreviewed entries).

Sub-pathway: UDP from UMP (UMPK route)
Step 1 of 1: UMP kinase (EC 2.7.4.22). Genes: pyrH (KEHDKFFH_19450, A0A2S5Z500)
  UMP + ATP = UDP + ADP [RHEA:24400]

Sub-pathway: CTP from UDP
Step 2 of 2: CTP synthase (glutamine hydrolyzing) (EC 6.3.4.2). Genes: pyrG (KEHDKFFH_04510, A0A2S5ZET7)
  UTP + L-glutamine + ATP + H2O = CTP + L-glutamate + ADP + phosphate + 2 H(+) [RHEA:26426]
  L-glutamine + H2O = L-glutamate + NH4(+) [RHEA:15889]
  UTP + NH4(+) + ATP = CTP + ADP + phosphate + 2 H(+) [RHEA:16597]
